Pyridoxal 5'-phosphate salvage in Pneumocystis carinii B80

Class: Cofactor metabolism. Proteins placed by automatic annotation (unreviewed entries).

Other members. Genes: T552_03021 (A0A0W4ZCH8)
